# Coenzyme metabolism > iron-sulfur cluster assembly machinery > plastid-to-cytosol iron-sulfur cluster transfer > transfer factor (NEET)

Organism: Schrenkiella parvula
Source: MapMan bin assignment (PLAZA 5.0)

Genes assigned to this bin (1):
- Sp6g13940

Identifier: 7.11.4.1
Parent bin: Coenzyme metabolism > iron-sulfur cluster assembly machinery > plastid-to-cytosol iron-sulfur cluster transfer
